Organism: Bos taurus

Receptors in cell-cell communication lists:
1. FAS (Tumor necrosis factor receptor superfamily member 6): listed by ConnectomeDB2025; inferred from the human pair; PMID 10706119
2. SDC1 (Syndecan-1): listed by ConnectomeDB2025; inferred from the human pair; PMID 15846369
3. TNFRSF13B: listed by ConnectomeDB2025; inferred from the human pair; PMID 10956646
4. TNFRSF17: listed by ConnectomeDB2025; inferred from the human pair; PMID 10973284, 14764606, 15846369, 30819903
5. TNFRSF1A (Tumor necrosis factor receptor superfamily member 1A): listed by ConnectomeDB2025; inferred from the human pair; PMID 10706119

Ligand: TNFSF13